One subsystem of EMBL GEMs Paenibacillus taiwanensis DSM 18679, a genome-scale metabolic model of Paenibacillus taiwanensis DSM 18679: 30 reactions and 35 genes.
The model file names no subsystems; reactions are grouped by the subsystem or pathway that their identifiers have in BiGG, VMH, KEGG or MetaCyc, so a group may be only a fragment of its pathway.

1. Acetylornithine deacetylase, EC 3.5.1.16
   N2-Acetyl-L-ornithine + H2O → Acetate + Ornithine  (cytosol)

2. Ornithine carbamoyltransferase, EC 2.1.3.3
   Carbamoyl phosphate + Ornithine ⇌ L-Citrulline + H+ + Phosphate  (cytosol)
   Genes: WP_084159068.1

3. Argininosuccinate synthase, EC 6.3.4.5
   L-Aspartate + ATP + L-Citrulline → AMP + N(omega)-(L-Arginino)succinate + H+ + Diphosphate  (cytosol)
   Genes: WP_051286814.1

4. Argininosuccinate lyase, EC 4.3.2.1
   N(omega)-(L-Arginino)succinate ⇌ L-Arginine + Fumarate  (cytosol)
   Genes: WP_028543979.1

5. Arginine decarboxylase, EC 4.1.1.19
   L-Arginine + H+ → Agmatine + CO2  (cytosol)
   Genes: WP_028545018.1

6. Agmatinase, EC 3.5.3.11
   Agmatine + H2O → Putrescine + Urea  (cytosol)
   Genes: WP_028543374.1 or WP_028545899.1

7. Spermidine synthase, EC 2.5.1.16
   S-Adenosylmethioninamine + Putrescine → 5-Methylthioadenosine + H+ + Spermidine  (cytosol)
   Genes: WP_028543375.1

8. Methylthioadenosine nucleosidase, EC 3.2.2.9
   5-Methylthioadenosine + H2O → 5-Methylthio-D-ribose + Adenine  (cytosol)
   Genes: WP_028545032.1

9. 5-methylthioribose kinase, EC 2.7.1.100
   5-Methylthio-D-ribose + ATP → ADP + H+ + 5-Methylthio-5-deoxy-D-ribose 1-phosphate  (cytosol)
   Genes: WP_028546137.1

10. 5-methylthioribose-1-phosphate isomerase, EC 5.3.1.23
   5-Methylthio-5-deoxy-D-ribose 1-phosphate ⇌ 5-Methylthio-5-deoxy-D-ribulose 1-phosphate  (cytosol)
   Genes: WP_036697672.1

11. 5-Methylthio-5-deoxy-D-ribulose 1-phosphate dehydratase, EC 4.2.1.109
   5-Methylthio-5-deoxy-D-ribulose 1-phosphate → H2O + 2,3-diketo-5-methylthio-1-phosphopentane  (cytosol)
   Genes: WP_051287490.1

12. Ornithine cyclodeaminase, EC 4.3.1.12
   Ornithine → Ammonium + L-Proline  (cytosol)
   Genes: WP_051287166.1

13. Ornithine transaminase, EC 2.6.1.13
   2-Oxoglutarate + Ornithine → L-Glutamate + L-Glutamate 5-semialdehyde  (cytosol)
   Genes: WP_028545898.1

14. L-glutamate 5-semialdehyde dehydratase (spontaneous)
   L-Glutamate 5-semialdehyde → 1-Pyrroline-5-carboxylate + H+ + H2O  (cytosol)
   Genes: none (spontaneous)

15. 1-pyrroline-5-carboxylate dehydrogenase, EC 1.5.1.12
   1-Pyrroline-5-carboxylate + 2 H2O + NAD+ → L-Glutamate + H+ + NADH  (cytosol)
   Genes: WP_028544049.1

16. N-acetylglutamate synthase, EC 2.3.1.1
   Acetyl-CoA + L-Glutamate → N-Acetyl-L-glutamate + CoA + H+  (cytosol)
   Genes: WP_028544902.1 or WP_084159067.1

17. Acetylglutamate kinase, EC 2.7.2.8
   N-Acetyl-L-glutamate + ATP → N-Acetyl-L-glutamyl 5-phosphate + ADP  (cytosol)
   Genes: WP_028543976.1

18. N-acetyl-g-glutamyl-phosphate reductase, EC 1.2.1.38
   N-Acetyl-L-glutamate 5-semialdehyde + NADP+ + Phosphate ⇌ N-Acetyl-L-glutamyl 5-phosphate + H+ + NADPH  (cytosol)
   Genes: WP_028543974.1 or WP_028546548.1

19. Acetylornithine transaminase, EC 2.6.1.11
   N2-Acetyl-L-ornithine + 2-Oxoglutarate ⇌ N-Acetyl-L-glutamate 5-semialdehyde + L-Glutamate  (cytosol)
   Genes: WP_036696055.1

20. Glutamate 5-kinase, EC 2.7.2.11
   ATP + L-Glutamate → ADP + L-Glutamate 5-phosphate  (cytosol)
   Genes: WP_028546733.1

21. Glutamate-5-semialdehyde dehydrogenase, EC 1.2.1.41
   L-Glutamate 5-phosphate + H+ + NADPH → L-Glutamate 5-semialdehyde + NADP+ + Phosphate  (cytosol)
   Genes: WP_028546734.1

22. 2-keto-4-methylthiobutyrate transamination, EC 2.6.1.5, 2.6.1.57
   L-Glutamate + 2-keto-4-methylthiobutyrate → 2-Oxoglutarate + L-Methionine  (cytosol)
   Genes: WP_036698351.1

23. 4-aminobutyrate transaminase, EC 2.6.1.19
   4-Aminobutanoate + 2-Oxoglutarate → L-Glutamate + Succinic semialdehyde  (cytosol)
   Genes: WP_028546669.1

24. Gamma-hydroxybutyrate dehydrogenase (NADH), EC 1.1.1.61
   H+ + NADH + Succinic semialdehyde ⇌ Gamma-hydroxybutyrate + NAD+  (cytosol)

25. Succinate-semialdehyde dehydrogenase (NAD), EC 1.2.1.24
   H2O + NAD+ + Succinic semialdehyde → 2 H+ + NADH + Succinate  (cytosol)
   Genes: WP_028545930.1 or WP_028546668.1

26. Succinate-semialdehyde dehydrogenase (NADP), EC 1.2.1.79
   H2O + NADP+ + Succinic semialdehyde → 2 H+ + NADPH + Succinate  (cytosol)
   Genes: WP_028546668.1

27. Pyrroline-5-carboxylate reductase, EC 1.5.1.2
   1-Pyrroline-5-carboxylate + 2 H+ + NADPH → NADP+ + L-Proline  (cytosol)
   Genes: WP_028544890.1 or WP_028546735.1

28. Adenosylmethionine decarboxylase, EC 4.1.1.50
   S-Adenosyl-L-methionine + H+ → S-Adenosylmethioninamine + CO2  (cytosol)
   Genes: WP_028543558.1 or WP_028544441.1

29. Aminopeptidase (pro-gly)
   H2O + L-Prolinylglycine → Glycine + L-Proline  (cytosol)
   Genes: WP_028544174.1 or WP_028546028.1 or WP_036696734.1

30. Carbamoyl-phosphate synthase (glutamine-hydrolysing), EC 6.3.5.5
   2 ATP + L-Glutamine + H2O + Bicarbonate → 2 ADP + Carbamoyl phosphate + L-Glutamate + 2 H+ + Phosphate  (cytosol)
   Genes: WP_028544999.1 and WP_028545000.1

Subsystem: Arginine and proline metabolism